Galactose metabolism in Aspergillus vadensis CBS 113365

Class: Carbohydrate metabolism. Proteins placed by automatic annotation (unreviewed entries).

Member: UDP-glucose--hexose-1-phosphate uridylyltransferase (EC 2.7.7.12). Genes: BO88DRAFT_400299 (A0A319CH36)
  alpha-D-galactose 1-phosphate + UDP-alpha-D-glucose = alpha-D-glucose 1-phosphate + UDP-alpha-D-galactose [RHEA:13989]
Member: UDP-glucose 4-epimerase (EC 5.1.3.2). Genes: BO88DRAFT_401958 (A0A319BP25)
  UDP-alpha-D-glucose = UDP-alpha-D-galactose [RHEA:22168]
